Pathway: IgSF CAM signaling - Drepanopeziza brunnea
KEGG pathway mbe04517
Organism: Drepanopeziza brunnea (Eukaryotes > Fungi > Ascomycetes > Leotiomycetes)
The steps and any description are KEGG's general ones. This genome's genes are matched to them by orthology.

[Interactions and regulation (reference wiring, genes placed by orthology)]
MBM_08123 [PAK1] activates MBM_04474 [CDC42] and MBM_06296 [RAC1].
MBM_07309 [WASL] indirectly activates MBM_04130 [ARPC5] group (MBM_04130 [ARPC5], MBM_09627 [ARPC4], MBM_05464 [ARPC3], MBM_06129 [ARPC1A_B], MBM_05207 [ACTR3], MBM_06535 [ACTR2], MBM_01424 [ARPC2]).
MBM_00835 [PRKCA] indirectly activates MBM_02950 [P38] and MBM_03013 [ERK].

[Genes]
MBM_00835: protein kinase C [K02677; EC 2.7.11.13]
MBM_03205: glycogen synthase kinase-3 beta [K03083; EC 2.7.11.26]
MBM_03013: MAP kinase [K04371; EC 2.7.11.24]
MBM_06296: putative Ras-related C3 botulinum toxin substrate 1 [K04392]
MBM_04474: GTPase CDC42 [K04393]
MBM_08123: putative Serine/threonine-protein kinase MST20 [K04409; EC 2.7.11.1]
MBM_02950: mitogen-activated protein kinase sty1 [K04441; EC 2.7.11.24]
MBM_05097: GTPase rho1 [K04513]
MBM_04130: ARP2/3 complex 16 kDa subunit [K05754]
MBM_09627: ARP2/3 complex 20 kDa subunit [K05755]
MBM_05464: ARP2/3 complex 21 kDa subunit [K05756]
MBM_06129: actin related protein 2/3 complex subunit [K05757]
MBM_01424: ARP2/3 complex 34 kDa subunit [K05758]
MBM_07372: serine/threonine-protein kinase [K06276; EC 2.7.11.1]
MBM_01468: tubulin alpha chain [K07374]
MBM_04367: alpha-tubulin [K07374]
MBM_05801: tubulin beta chain [K07375]
MBM_09336: Ras-related protein Rap-1B [K07836]
MBM_07649: myosin type II heavy chain [K10352]
MBM_03399: dynein light chain type 1 [K10418]
MBM_06535: actin-like protein 2 [K17260]
MBM_05207: actin-related protein 3 [K18584]
MBM_07309: WH1 domain-containing protein [K23612]
